Pathway: beta-Lactam resistance - Aeromonas encheleia
KEGG pathway ael01501
Organism: Aeromonas encheleia (Prokaryotes > Bacteria > other Gammaproteobacteria > Aeromonas)
Projected from a reference pathway through KEGG orthologs, so not all of it need apply to this organism.
Class: Human Diseases > Drug resistance: antimicrobial

[Interactions and regulation (reference wiring, genes placed by orthology)]
  Key: -> activation, -| inhibition, => induced expression, =| repressed expression, --- binding, -+- dissociation, ..> indirect effect, -/- lost interaction, ... state change.
  NCTC12917_00025 [acrR] =| macA_1/mdtE/mexA; bepE_1 group (bepE_1, acrD, acrB, bepE_2, bepE_3); ttgC_1/ttgC_2
  ampS -| beta-Lactam antibiotics
  beta-Lactam antibiotics -| mrcA; penA; ftsI; the complex of bepE_1 group + macA_1/mdtE/mexA + tolC_1 group (tolC_1, ttgC_1, ttgC_2, NCTC12917_00808 [tolC])
  beta-Lactam antibiotics -> ampG; mppA_1 group (mppA_1, oppA_1, oppA_2, mppA_2, oppB, oppC, gsiA_5, gsiA_6) (indirect effect)

[Genes]
  ampG (NCTC12917_03257): muropeptide permease AmpG [K08218]
  mppA_1 (NCTC12917_00703): periplasmic murein peptide-binding protein [K15580]
  oppA_1 (NCTC12917_01611): ABC-type oligopeptide transporter periplasmic binding protein [K15580]
  oppA_2 (NCTC12917_01890): periplasmic murein peptide-binding protein [K15580]
  mppA_2 (NCTC12917_02784): periplasmic murein peptide-binding protein [K15580]
  oppB (NCTC12917_01612): oligopeptide transporter permease [K15581]
  oppC (NCTC12917_01613): oligopeptide ABC transporter permease OppC [K15582]
  gsiA_5 (NCTC12917_01614): oligopeptide transporter ATP-binding component [K15583]
  gsiA_6 (NCTC12917_01615): oligopeptide ABC transporter ATP-binding protein OppF [K10823]
  NCTC12917_00025: TetR family transcriptional regulator [K18136]
  macA_1 (NCTC12917_00024): hydrophobe/amphiphile efflux-1 (HAE1) family RND transporter MFP subunit [K03585]
  mdtE (NCTC12917_02836): HlyD family secretion protein [K03585]
  acrA_1 (NCTC12917_02889): acriflavin resistance protein
  acrA_2 (NCTC12917_02935): acriflavin resistance protein
  mexA (NCTC12917_03104): HlyD family secretion protein [K03585]
  bepE_1 (NCTC12917_00023): multidrug resistance protein [K18138]
  acrD (NCTC12917_02837): acriflavin resistance protein [K18138]
  acrB (NCTC12917_02888): AcrB protein [K18138]
  bepE_2 (NCTC12917_02936): RND efflux transporter [K18138]
  bepE_3 (NCTC12917_03103): AcrB/AcrD/AcrF family protein [K18138]
  ttgC_1 (NCTC12917_02887): outer membrane protein OprM [K18139]
  ttgC_2 (NCTC12917_02961): outer membrane efflux protein [K18139]
  tolC_1 (NCTC12917_00462): outer membrane protein TolC [K12340]
  NCTC12917_00808: outer membrane efflux protein [K12340]
  mrcA (NCTC12917_01124): penicillin-binding protein 1A [K05366; EC 2.4.99.28, 3.4.16.4]
  penA (NCTC12917_01063): penicillin-binding protein 2 [K05515; EC 3.4.16.4]
  ftsI (NCTC12917_03788): peptidoglycan synthetase FtsI [K03587; EC 3.4.16.4]
  cphA5 (NCTC12917_00788): class
  ampS (NCTC12917_04230): AmpS beta-lactamase [K19213; EC 3.5.2.6]
  OXA-12: [EC:3.5.2.6]
